Organism: Halopiger aswanensis. Proteins placed by automatic annotation (unreviewed entries).

Sub-pathway: (R)-mevalonate from acetyl-CoA
Step 3 of 3: hydroxymethylglutaryl-CoA reductase (NADPH) (EC 1.1.1.34). Genes: ATJ93_2888 (A0A419WCR7)
  (R)-mevalonate + 2 NADP(+) + CoA = (3S)-3-hydroxy-3-methylglutaryl-CoA + 2 NADPH + 2 H(+) [RHEA:15989]

Pathway: (R)-mevalonate biosynthesis (metabolic intermediate biosynthesis) in Halopiger aswanensis.
